# Arginine and proline metabolism - Candidatus Desulforudis audaxviator
KEGG pathway dau00330
Organism: Candidatus Desulforudis audaxviator (Prokaryotes > Bacteria > Clostridia > Desulforudis)
Derived from the reference map by orthology, which does not show that the pathway is active here.
Class: Metabolism > Amino acid metabolism

[Polyamine biosynthesis, arginine => agmatine => putrescine => spermidine (module M00133, complete in this genome)]
1) L-Arginine => Agmatine. L-Arginine <=> Agmatine + CO2 (R00566, EC 4.1.1.19). Catalysed by arginine decarboxylase: Daud_0035; arginine decarboxylase: Daud_1980.
2) Agmatine => Putrescine. Agmatine + H2O <=> Putrescine + Urea (R01157, EC 3.5.3.11). Catalysed by agmatinase: Daud_1978.
3) New starting compound: S-Adenosyl-L-methionine => S-Adenosylmethioninamine. S-Adenosyl-L-methionine + H+ <=> S-Adenosylmethioninamine + CO2 (R00178, EC 4.1.1.50). Catalysed by S-adenosylmethionine decarboxylase: Daud_1085.
4) S-Adenosylmethioninamine + Putrescine => Spermidine. S-Adenosylmethioninamine + Putrescine <=> 5'-Methylthioadenosine + Spermidine (R01920, EC 2.5.1.16). Catalysed by spermidine synthase: Daud_1979.

[Proline biosynthesis, glutamate => proline (module M00015, complete in this genome)]
1) L-Glutamate => L-Glutamyl 5-phosphate. ATP + L-Glutamate <=> ADP + L-Glutamyl 5-phosphate (R00239, EC 2.7.2.11). Catalysed by glutamate 5-kinase: Daud_1872.
2) L-Glutamyl 5-phosphate => L-Glutamate 5-semialdehyde. L-Glutamate 5-semialdehyde + Orthophosphate + NADP+ <=> L-Glutamyl 5-phosphate + NADPH + H+ (R03313, EC 1.2.1.41). Catalysed by glutamate-5-semialdehyde dehydrogenase: Daud_1870.
3) L-Glutamate 5-semialdehyde <=> (S)-1-Pyrroline-5-carboxylate. L-Glutamate 5-semialdehyde <=> (S)-1-Pyrroline-5-carboxylate + H2O (R03314). Non-enzymatic.
4) (S)-1-Pyrroline-5-carboxylate <=> L-Proline. L-Proline + NADP+ <=> (S)-1-Pyrroline-5-carboxylate + NADPH + H+ (R01251, EC 1.5.1.2). Catalysed by pyrroline-5-carboxylate reductase: Daud_1412.

[Further reactions]
- (S)-1-Pyrroline-5-carboxylate <=> L-Proline. L-Proline + NAD+ <=> (S)-1-Pyrroline-5-carboxylate + NADH + H+ (R01248, EC 1.5.1.2). Catalysed by pyrroline-5-carboxylate reductase: Daud_1412.
- Putrescine => 4-Aminobutyraldehyde. Putrescine + 2-Oxoglutarate <=> 4-Aminobutyraldehyde + L-Glutamate (R01155, EC 2.6.1.82). Catalysed by putrescine aminotransferase: Daud_0653.
- L-1-Pyrroline-3-hydroxy-5-carboxylate => Hydroxyproline. Hydroxyproline + NAD+ <=> L-1-Pyrroline-3-hydroxy-5-carboxylate + NADH + H+ (R03291, EC 1.5.1.2). Catalysed by pyrroline-5-carboxylate reductase: Daud_1412.
- L-1-Pyrroline-3-hydroxy-5-carboxylate => Hydroxyproline. Hydroxyproline + NADP+ <=> L-1-Pyrroline-3-hydroxy-5-carboxylate + NADPH + H+ (R03293, EC 1.5.1.2). Catalysed by pyrroline-5-carboxylate reductase: Daud_1412.
- L-erythro-4-Hydroxyglutamate => (4R)-4-Hydroxy-2-oxoglutarate. L-erythro-4-Hydroxyglutamate + 2-Oxoglutarate <=> (4R)-4-Hydroxy-2-oxoglutarate + L-Glutamate (R05052, EC 2.6.1.1). Catalysed by aspartate aminotransferase: Daud_1602.

[Modules complete in this genome]
- Polyamine biosynthesis, arginine => agmatine => putrescine => spermidine (M00133)
- Proline biosynthesis, glutamate => proline (M00015)
